Glycosylphosphatidylinositol-anchor biosynthesis in Vibrio maritimus

Class: Glycolipid biosynthesis. Proteins placed by automatic annotation (unreviewed entries).

Other members. Genes: JCM19235_2968 (A0A090S621)
